Organism: Avicennia marina
Source: MapMan bin assignment (PLAZA 5.0)

Genes assigned to this bin (1):
- MSTRG.21308

MapMan bin: Cytoskeleton organisation > microtubular network > microtubule Tubulin heterodimer formation > Augmin gamma-Tubulin Ring Complex recruiting complex > component AUG3
Identifier: 20.1.2.2.3
Parent bin: Cytoskeleton organisation > microtubular network > microtubule Tubulin heterodimer formation > Augmin gamma-Tubulin Ring Complex recruiting complex
